Tricarboxylic acid cycle in Nocardioides agri

Class: Carbohydrate metabolism. Proteins placed by automatic annotation (unreviewed entries).

Sub-pathway: (S)-malate from fumarate
Step 1 of 1: fumarate hydratase (EC 4.2.1.2). Genes: fumC (GON03_07175, A0A6L6XPB5)
  (S)-malate = fumarate + H2O [RHEA:12460]

Sub-pathway: isocitrate from oxaloacetate
Step 1 of 2: citrate synthase (unknown stereospecificity) (EC 2.3.3.16); citrate (Si)-synthase (EC 2.3.3.1). Genes: GON03_08110 (A0A6L6XQX4)
  oxaloacetate + acetyl-CoA + H2O = citrate + CoA + H(+) [RHEA:16845]
Step 2 of 2: aconitate hydratase (EC 4.2.1.3). Genes: acnA (GON03_20730, A0A6L6XXU1)
  citrate = D-threo-isocitrate [RHEA:10336]

Sub-pathway: succinyl-CoA from 2-oxoglutarate (dehydrogenase route)
Step 1 of 1: dihydrolipoyllysine-residue succinyltransferase (EC 2.3.1.61); oxoglutarate dehydrogenase (succinyl-transferring) (EC 1.2.4.2). Genes: GON03_01180 (A0A6L6XKR1)
  N(6)-[(R)-dihydrolipoyl]-L-lysyl-[protein] + succinyl-CoA = N(6)-[(R)-S(8)-succinyldihydrolipoyl]-L-lysyl-[protein] + CoA [RHEA:15213]
  N(6)-[(R)-lipoyl]-L-lysyl-[protein] + 2-oxoglutarate + H(+) = N(6)-[(R)-S(8)-succinyldihydrolipoyl]-L-lysyl-[protein] + CO2 [RHEA:12188]

Sub-pathway: succinate from succinyl-CoA (ligase route)
Step 1 of 1: succinate--CoA ligase (ADP-forming) (EC 6.2.1.5); succinate--CoA ligase (GDP-forming) (EC 6.2.1.4). Genes: sucC (GON03_06725, A0A6L6XNH6), sucD (GON03_06720, A0A6L6XP25)
  succinate + ATP + CoA = succinyl-CoA + ADP + phosphate [RHEA:17661]
  GTP + succinate + CoA = succinyl-CoA + GDP + phosphate [RHEA:22120]

Not placed at a step:
Other members. Genes: GON03_15580 (A0A6L6XYU1)
